Enzyme classification > EC_1 oxidoreductases > EC_1.4 oxidoreductase acting on CH-NH2 group of donor
Lupinus albus, MapMan bin assignment (PLAZA 5.0)

Identifier: 50.1.4
Parent bin: Enzyme classification > EC_1 oxidoreductases

Genes assigned to this bin (8):
- Lalb_Chr13g0297661
- Lalb_Chr11g0065151
- Lalb_Chr16g0381951
- Lalb_Chr23g0270161
- Lalb_Chr05g0228361
- Lalb_Chr23g0270281
- Lalb_Chr12g0201861
- Lalb_Chr08g0236691
